Methionine Metabolism in Streptomyces hokutonensis R1 NS 10
Subsystem of EMBL GEMs Streptomyces hokutonensis R1 NS 10, a genome-scale metabolic model of Streptomyces hokutonensis R1 NS 10. It holds 21 reactions and 22 genes.
The model file names no subsystems; reactions are grouped by the subsystem or pathway that their identifiers have in BiGG, VMH, KEGG or MetaCyc, so a group may be only a fragment of its pathway.

1. Homoserine O trans acetylase (HSERTA), EC 2.3.1.31
   Acetyl-CoA + L-Homoserine <-> CoA + O Acetyl L homoserine  (cytosol)
   Genes: WP_078532566.1

2. O acetylhomoserine  thiol  lyase (AHSERL2), EC 2.5.1.49
   Hydrogen sulfide + O Acetyl L homoserine -> Acetate + H+ + L-Homocysteine  (cytosol)
   Genes: WP_019074194.1

3. Adenosylhomocysteinase (AHCi), EC 3.3.1.1
   S-Adenosyl-L-homocysteine + H2O <-> Adenosine + L-Homocysteine  (cytosol)
   Genes: WP_019070767.1 or WP_019072207.1

4. Cystathionine beta synthase (CYSTS), EC 4.2.1.22
   L-Homocysteine + L-Serine -> L-Cystathionine + H2O  (cytosol)
   Genes: WP_019066696.1 or WP_019075323.1

5. Cystathionine g lyase (CYSTGL), EC 4.4.1.1
   L-Cystathionine + H2O -> 2-Oxobutanoate + L-Cysteine + Ammonium  (cytosol)
   Genes: WP_019074194.1 or WP_078532549.1

6. Metb1 (METB1), EC 2.5.1.48
   L-Cysteine + O Acetyl L homoserine -> Acetate + L-Cystathionine + H+  (cytosol)
   Genes: WP_019074194.1

7. Cystathionine b-lyase (CYSTL), EC 4.4.1.8
   L-Cystathionine + H2O -> L-Homocysteine + Ammonium + Pyruvate  (cytosol)
   Genes: WP_019067852.1 or WP_019068379.1 or WP_019071753.1 or WP_019074194.1

8. Homocysteine S-methyltransferase (HCYSMT), EC 2.1.1.10
   S-Adenosyl-L-methionine + L-Homocysteine -> S-Adenosyl-L-homocysteine + H+ + L-Methionine  (cytosol)
   Genes: WP_019071528.1 or WP_078532854.1

9. S-adenosylhomocysteine nucleosidase (AHCYSNS), EC 3.2.2.9
   S-Adenosyl-L-homocysteine + H2O -> Adenine + S-Ribosyl-L-homocysteine  (cytosol)
   Genes: WP_019073119.1 or WP_078532630.1

10. Cytosine 5 methyltransferase (CYTOM), EC 2.1.1.37
   S-Adenosyl-L-methionine + Cytosine <-> S-Adenosyl-L-homocysteine + H+ + 5-Methylcytosine  (cytosol)

11. Methionine adenosyltransferase (METAT), EC 2.5.1.6
   ATP + H2O + L-Methionine -> S-Adenosyl-L-methionine + Phosphate + Diphosphate  (cytosol)
   Genes: WP_019066406.1

12. Methionine g lyase (METGL), EC 4.4.1.11
   H2O + L-Methionine -> 2-Oxobutanoate + Ammonium + Methanethiol  (cytosol)
   Genes: WP_019074194.1

13. Methionine oxidation (spontaneous) (METOX1s)
   Hydrogen peroxide + L-Methionine -> H2O + L-Methionine Sulfoxide  (cytosol)
   Genes: none (spontaneous)

14. L-methionine-S-oxide reductase (METSOXR1), EC 1.8.4.14
   L-Methionine Sulfoxide + Reduced thioredoxin -> H2O + L-Methionine + Oxidized thioredoxin  (cytosol)
   Genes: WP_026179176.1 or (WP_019068403.1 and WP_019072830.1) or (WP_019072830.1 and WP_019073362.1) or (WP_019072830.1 and WP_026179229.1)

15. Methionine oxidation 2 (spontaneous) (METOX2s)
   Hydrogen peroxide + L-Methionine -> H2O + L-methionine-R-sulfoxide  (cytosol)
   Genes: none (spontaneous)

16. L-methionine-R-sulfoxide reductase (METSOXR2), EC 1.8.4.14
   L-methionine-R-sulfoxide + Reduced thioredoxin -> H2O + L-Methionine + Oxidized thioredoxin  (cytosol)
   Genes: WP_019075164.1

17. Methionine synthase (METS), EC 2.1.1.13
   5-Methyltetrahydrofolate + L-Homocysteine -> H+ + L-Methionine + 5,6,7,8-Tetrahydrofolate  (cytosol)
   Genes: WP_019066102.1

18. O-succinylhomoserine lyase (L-cysteine) (SHSL1), EC 2.5.1.48
   L-Cysteine + O-Succinyl-L-homoserine -> L-Cystathionine + H+ + Succinate  (cytosol)
   Genes: WP_019074194.1 or WP_078532549.1

19. Homoserine O-succinyltransferase (HSST), EC 2.3.1.46
   L-Homoserine + Succinyl-CoA -> CoA + O-Succinyl-L-homoserine  (cytosol)

20. O-succinylhomoserine lyase (H2S) (SHSL2r), EC 2.5.1.48
   Hydrogen sulfide + O-Succinyl-L-homoserine -> H+ + L-Homocysteine + Succinate  (cytosol)
   Genes: WP_019074194.1 or WP_078532549.1

21. O succinylhomoserine lyase  elimination   reversible (SHSL4r), EC 4.2.99.9
   H2O + O-Succinyl-L-homoserine -> 2-Oxobutanoate + H+ + Ammonium + Succinate  (cytosol)
   Genes: WP_019074194.1 or WP_078532549.1